Organism: Bos taurus
EC: 6.1.1.10

Reactions catalysed
L-Methionine + Adenosine triphosphate + tRNA(Met) => L-Methionyl-tRNA(Met) + Adenosine monophosphate + Pyrophosphate

Enzyme or complex: Methionine--tRNA ligase, mitochondrial (MARS2, UniProt A6H7E1)